A KEGG organism pathway
Organism: Drosophila erecta (Eukaryotes > Animals > Insects > Diptera)
Genes are placed on KEGG's reference pathway by orthology. The organism may not use every step.

Interactions and regulation (reference wiring, genes placed by orthology):
  6544686 [ANO4] changes state to Phosphatidylserine.
  6550558 [XKR4_6_7] changes state to Phosphatidylserine.
  ATP8A/6550566 [ATP11]/6550565 [ATP11] binds CDC50.
  ATP8A/6550566 [ATP11]/6550565 [ATP11] changes state to Phosphatidylserine.
  6552126 [CALR] binds LRP1.
  LRP1 binds ced-6.
  ced-6 activates Rac1 group (Rac1, Rac2, RhoL, Mtl).
  drpr binds ced-6.
  hop phosphorylates rl.
  Dsor1 phosphorylates rl.
  rl indirectly induces expression of SERCA.
  SERCA indirectly inhibits CaMKII.
  CaMKII phosphorylates p38b/p38a/6554972 [P38].
  p38b/p38a/6554972 [P38] phosphorylates MAPk-Ak2.
  Crk activates mbc by binding.
  mbc activates Rac1 group.
  Ced-12 binds mbc.
  Rab5 binds Vps8 group (Vps8, Vps11, Vps16A, dor, car).
  Mkp3 inhibits rl.
  NAD+ activates Sirt1.
  Sirt1 activates exd.
  Vps11 group (Vps11, Vps16A, dor, car, Vps39, lt) binds Rab7.

Genes:
  Drice (26526264): caspase [K04397; EC 3.4.22.60]
  Decay (6552618): caspase-3 [K04397; EC 3.4.22.60]
  Sk2 (6546465): sphingosine kinase 2 [K04718; EC 2.7.1.91]
  Sk1 (6551618): sphingosine kinase 1 [K04718; EC 2.7.1.91]
  iPLA2-VIA (6546011): 85/88 kDa calcium-independent phospholipase A2 isoform X2 [K16343; EC 3.1.1.4]
  Tace (6554190): ADAM 17-like protease [K06059; EC 3.4.24.86]
  kuz (6540795): disintegrin and metalloproteinase domain-containing protein 10 isoform X1 [K06704; EC 3.4.24.81]
  6554538: uncharacterized protein LOC6554538 [K06704; EC 3.4.24.81]
  sima (6554225): protein similar isoform X1 [K08268]
  tgo (6552456): aryl hydrocarbon receptor nuclear translocator homolog [K09097]
  hop (6551607): tyrosine-protein kinase hopscotch [K04447; EC 2.7.10.2]
  rl (6543275): mitogen-activated protein kinase ERK-A isoform X1 [K04371; EC 2.7.11.24]
  Dsor1 (6549818): dual specificity mitogen-activated protein kinase kinase dSOR1 isoform X1 [K04368; EC 2.7.12.2]
  CrebB (6550116): cyclic AMP response element-binding protein B isoform X2 [K05870]
  SERCA (6548003): calcium-transporting ATPase sarcoplasmic/endoplasmic reticulum type isoform X1 [K05853; EC 7.2.2.10]
  CaMKII (6555827): calcium/calmodulin-dependent protein kinase type II alpha chain isoform X1 [K04515; EC 2.7.11.17]
  p38b (6543162): mitogen-activated protein kinase p38b [K04441; EC 2.7.11.24]
  6554972: putative mitogen-activated protein kinase 14C [K04441; EC 2.7.11.24]
  p38a (6554971): mitogen-activated protein kinase p38a [K04441; EC 2.7.11.24]
  MAPk-Ak2 (6550842): MAP kinase-activated protein kinase 2 [K04443; EC 2.7.11.1]
  Mkp3 (6545335): dual specificity protein phosphatase Mpk3 [K04459; EC 3.1.3.16, 3.1.3.48]
  6544686: anoctamin-4 [K19499]
  6550558: XK-related protein 6 [K26811]
  ATP8A (6549482): probable phospholipid-transporting ATPase IA isoform X4 [K14802; EC 7.6.2.1]
  6550566: probable phospholipid-transporting ATPase IF [K26934; EC 7.6.2.1]
  6550565: probable phospholipid-transporting ATPase IF isoform X1 [K26934; EC 7.6.2.1]
  CDC50 (6550561): cell cycle control protein 50A [K26935]
  Fak (6547429): focal adhesion kinase 1 isoform X1 [K05725; EC 2.7.10.2]
  Crk (6555868): adapter molecule Crk isoform X2 [K04438]
  Ced-12 (6541700): engulfment and cell motility protein 1 [K12366]
  mbc (6555377): dedicator of cytokinesis protein 1 isoform X2 [K13708]
  Rac1 (6545580): ras-related protein Rac1 [K04392]
  Rac2 (6544305): ras-related protein Rac2 [K04392]
  RhoL (6551869): ras-like GTP-binding protein RhoL [K04392]
  Mtl (6554510): ras-related C3 botulinum toxin substrate 1 [K04392]
  6552126: calreticulin [K08057]
  LRP1 (6540892): low-density lipoprotein receptor-related protein 1 [K04550]
  drpr (6545847): protein draper isoform X1 [K24068]
  ced-6 (6541079): PTB domain-containing adapter protein ced-6 isoform X2 [K23285]
  Rab5 (6541139): ras-related protein Rab-5B [K07888, K07889]
  Vps8 (6545435): vacuolar protein sorting-associated protein 8 homolog [K20178]
  Vps11 (6544509): vacuolar protein sorting-associated protein 11 homolog [K20179]
  Vps16A (6552254): vacuolar protein sorting-associated protein 16 homolog [K20180]
  dor (6555773): vacuolar protein sorting-associated protein 18 homolog [K20181]
  car (6550355): vacuolar protein sorting-associated protein 33A [K20182]
  Rab4 (6546744): ras-related protein Rab-4B [K07881]
  Rab14 (6540653): ras-related protein Rab-14 isoform X1 [K07881]
  Vps39 (6551905): vam6/Vps39-like protein [K20183]
  lt (6548635): vacuolar protein sorting-associated protein 41 homolog isoform X1 [K20184]
  Rab7 (6555071): ras-related protein Rab-7a [K07897; EC 3.6.5.2]
  arg (6555668): arginase-1 [K01476; EC 3.5.3.1]
  Odc2 (6541337): ornithine decarboxylase 2 [K01581; EC 4.1.1.17]
  Odc1 (6542049): ornithine decarboxylase 1 [K01581; EC 4.1.1.17]
  whd (6547459): carnitine O-palmitoyltransferase 1, liver isoform isoform X1 [K08765; EC 2.3.1.21]
  RFeSP (6543423): cytochrome b-c1 complex subunit Rieske, mitochondrial [K00411; EC 7.1.1.8]
  Sirt1 (6541429): NAD-dependent histone deacetylase sirtuin-1 [K11411; EC 2.3.1.286]
  exd (6550664): homeobox protein extradenticle [K09355]
  6553679: lipase 1 [K01052; EC 3.1.1.13]
  6542019: lipase 3 isoform X1 [K01052; EC 3.1.1.13]
  6547777: lipase 3 isoform X1 [K01052; EC 3.1.1.13]
  6553587: lipase 3 isoform X1 [K01052; EC 3.1.1.13]
  6549029: lipase 3 [K01052; EC 3.1.1.13]
  6553644: lipase 3 [K01052; EC 3.1.1.13]
  6541482: lipase 1 [K01052; EC 3.1.1.13]
  6549124: group XV phospholipase A2 [K06129; EC 3.1.1.5]
  Glut1 (6545127): LOW QUALITY PROTEIN: glucose transporter type 1 [K07299]
  csw (6555622): tyrosine-protein phosphatase corkscrew isoform X3 [K07293; EC 3.1.3.48]

Name of this pathway: Efferocytosis - Drosophila erecta
KEGG pathway der04148
Class: Cellular Processes > Transport and catabolism
